Organism: Sus scrofa

Ligands in cell-cell communication lists:
1. F2 (Prothrombin): listed by ConnectomeDB2025; inferred from the human pair; PMID 10978167
2. MCT7 (Tryptase): listed by ConnectomeDB2025; inferred from the human pair; PMID 9020112
3. PLG (Plasminogen): listed by ConnectomeDB2025; inferred from the human pair; PMID 10978167

Receptor: F2RL1